Organism: Arabidopsis thaliana
Source: MapMan bin assignment (PLAZA 5.0)

Serine decarboxylase (1):
- EMB1075 (Pyridoxal phosphate (PLP)-dependent transferases superfamily protein)

Kinase (1):
- emb1187 (Protein kinase superfamily protein)

CTP:phosphorylethanolamine cytidylyltransferase (1):
PECT1

Aminoalcohol phosphotransferase (2):
AAPT1, AAPT2

MapMan bin: Lipid metabolism > glycerolipid biosynthesis > phosphatidylethanolamine > CDP-ethanolamine pathway
Identifier: 5.2.4.1
Parent bin: Lipid metabolism > glycerolipid biosynthesis > phosphatidylethanolamine
Child terms with annotated genes: Lipid metabolism > glycerolipid biosynthesis > phosphatidylethanolamine > CDP-ethanolamine pathway > serine decarboxylase (1); Lipid metabolism > glycerolipid biosynthesis > phosphatidylethanolamine > CDP-ethanolamine pathway > ethanolamine kinase (1); Lipid metabolism > glycerolipid biosynthesis > phosphatidylethanolamine > CDP-ethanolamine pathway > CTP:phosphorylethanolamine cytidylyltransferase (1); Lipid metabolism > glycerolipid biosynthesis > phosphatidylethanolamine > CDP-ethanolamine pathway > aminoalcohol phosphotransferase (2)
